FMN biosynthesis in Tuber magnatum

Class: Cofactor biosynthesis. Proteins placed by automatic annotation (unreviewed entries).

Sub-pathway: FMN from riboflavin (ATP route)
Step 1 of 1: riboflavin kinase (EC 2.7.1.26). Genes: C7212DRAFT_198785 (A0A317SNV7)
  riboflavin + ATP = FMN + ADP + H(+) [RHEA:14357]
